Wybutosine-tRNA(Phe) biosynthesis in Terfezia boudieri ATCC MYA-4762

Class: tRNA modification. Proteins placed by automatic annotation (unreviewed entries).

Member: tRNA(Phe) [7-(3-amino-3-carboxypropyl)wyosine(37)-O]-methyltransferase (EC 2.1.1.290); tRNA(Phe) {7-[3-amino-3-(methoxycarbonyl)propyl]wyosine(37)-N}-methoxycarbonyltransferase (EC 2.3.1.231). Genes: L211DRAFT_863570 (A0A3N4LDL3)
  7-[(3S)-3-amino-3-carboxypropyl]wyosine(37) in tRNA(Phe) + S-adenosyl-L-methionine = 7-[(3S)-(3-amino-3-methoxycarbonyl)propyl]wyosine(37) in tRNA(Phe) + S-adenosyl-L-homocysteine [RHEA:36903]
  7-[(3S)-(3-amino-3-methoxycarbonyl)propyl]wyosine(37) in tRNA(Phe) + S-adenosyl-L-methionine + CO2 = wybutosine(37) in tRNA(Phe) + S-adenosyl-L-homocysteine + 2 H(+) [RHEA:37119]
